pyruvate fermentation to (R)-acetoin I in Candidatus Alloclostridium intestinigallinarum
Subsystem of Alloclostridium_intestinigallinarum_corn_gapFilled_adapted (ParkinsonLab/Chicken_microbiome), a genome-scale metabolic model of Candidatus Alloclostridium intestinigallinarum. It holds 7 reactions and 1 gene.

1. pyruvate:pyruvate acetaldehydetransferase (decarboxylating), EC 2.2.1.6, 4.1.3.18
   2 Pyruvate + H+ => CO2 + ALCTT  (cytosol)
   Genes: k141_1447_3137_1536

2. 2-Acetolactate pyruvate-lyase (carboxylating), EC 2.2.1.6, 4.1.3.18
   ALCTT + TPP <=> Pyruvate + 2-Hydroxyethyl-ThPP  (cytosol)
   Genes: k141_1447_3137_1536

3. pyruvate:thiamin diphosphate acetaldehydetransferase (decarboxylating), EC 2.2.1.6, 4.1.3.18
   Pyruvate + H+ + TPP => CO2 + 2-Hydroxyethyl-ThPP  (cytosol)
   Genes: k141_1447_3137_1536

4. (S)-2-Aceto-2-hydroxybutanoate pyruvate-lyase (carboxylating), EC 2.2.1.6, 4.1.3.18
   2-Hydroxyethyl-ThPP + 2-Oxobutyrate <=> TPP + 2-Aceto-2-hydroxybutanoate  (cytosol)
   Genes: k141_1447_3137_1536

5. (S)-2-Acetolactate pyruvate-lyase (carboxylating), EC 2.2.1.6, 4.1.3.18
   TPP + (2S)-2-hydroxy-2-methyl-3-oxobutanoate <=> Pyruvate + 2-Hydroxyethyl-ThPP  (cytosol)
   Genes: k141_1447_3137_1536

6. pyruvate:2-oxobutanoate acetaldehydetransferase (decarboxylating), EC 2.2.1.6, 4.1.3.18
   Pyruvate + H+ + 2-Oxobutyrate => CO2 + 2-Aceto-2-hydroxybutanoate  (cytosol)
   Genes: k141_1447_3137_1536

7. pyruvate:pyruvate acetaldehydetransferase (decarboxylating), EC 2.2.1.6, 4.1.3.18
   2 Pyruvate + H+ => CO2 + (2S)-2-hydroxy-2-methyl-3-oxobutanoate  (cytosol)
   Genes: k141_1447_3137_1536